UMP biosynthesis via de novo pathway in Mucilaginibacter frigoritolerans

Class: Pyrimidine metabolism. Proteins placed by automatic annotation (unreviewed entries).

Sub-pathway: (S)-dihydroorotate from bicarbonate
Step 1 of 3: carbamoyl-phosphate synthase (glutamine-hydrolyzing) (EC 6.3.5.5); glutaminase (EC 3.5.1.2). Genes: carA (JN11_00149, A0A562UF72)
  hydrogencarbonate + L-glutamine + 2 ATP + H2O = carbamoyl phosphate + L-glutamate + 2 ADP + phosphate + 2 H(+) [RHEA:18633]
  L-glutamine + H2O = L-glutamate + NH4(+) [RHEA:15889]
Step 2 of 3: aspartate carbamoyltransferase (EC 2.1.3.2). Genes: pyrB (JN11_01215, A0A562U8X2)
  carbamoyl phosphate + L-aspartate = N-carbamoyl-L-aspartate + phosphate + H(+) [RHEA:20013]

Sub-pathway: orotate from (S)-dihydroorotate (quinone route)
Step 1 of 1: dihydroorotate dehydrogenase (quinone) (EC 1.3.5.2). Genes: pyrD (JN11_00368, A0A562UHP3)
  (S)-dihydroorotate + a quinone = orotate + a quinol [RHEA:30187]

Sub-pathway: UMP from orotate
Step 1 of 2: orotate phosphoribosyltransferase (EC 2.4.2.10). Genes: pyrE (JN11_03913, A0A562TT76)
  orotidine 5'-phosphate + diphosphate = orotate + 5-phospho-alpha-D-ribose 1-diphosphate [RHEA:10380]
Step 2 of 2: orotidine-5'-phosphate decarboxylase (EC 4.1.1.23). Genes: JN11_00471 (A0A562UFZ2)
  orotidine 5'-phosphate + H(+) = UMP + CO2 [RHEA:11596]
